Gut microbiome atlas model msp_0197: Butanoate metabolism
Organism: Megasphaera sp. BL7 & NM10 (metagenomic species pangenome msp_0197)
10 reactions.
The model file names no subsystems; reactions are grouped by the subsystem or pathway that their identifiers have in BiGG, VMH, KEGG or MetaCyc, so a group may be only a fragment of its pathway.

- NAD + CoA + Butanal -> NADH + H+ + Butyryl-CoA in the cytosol. butyraldehyde:NAD+ oxidoreductase (CoA-acetylating) (EC 1.2.1.10, 1.2.1.57), no gene assigned.
- Acetate + Butyryl-CoA -> Acetyl-CoA + Butyrate in the cytosol. Butanoyl-CoA:acetate CoA-transferase (EC 2.8.3.8), no gene assigned.
- Acetyl-CoA + 4-Hydroxybutanoate <-> Acetate + 4-Hydroxybutyryl-CoA in the cytosol. acetyl-CoA: 4-hydroxybutanoate CoA transferase (EC 2.8.3.-), no gene assigned.
- 4-Hydroxybutyryl-CoA <-> H2O + 3-Butenoyl-CoA in the cytosol. 4-hydroxybutyryl-CoA dehydratase (EC 4.2.1.120), no gene assigned.
- 3-Butenoyl-CoA <-> Crotonyl-CoA in the cytosol. Vinylacetyl-CoA delta3-delta2-isomerase (EC 5.3.3.3), no gene assigned.
- NADH + H+ + 4-Oxobutanoate -> NAD + 4-Hydroxybutanoate in the cytosol. 4-Hydroxybutanoate:NAD+ oxidoreductase (EC 1.1.1.61), no gene assigned.
- NADH + H+ + ACTN -> NAD + (S,S)-2,3-Butanediol in the cytosol. (S,S)-Butane-2,3-diol:NAD+ oxidoreductase (EC 1.1.1.76), no gene assigned.
- NADH + H+ + Butanal -> NAD + n-Butanol in the cytosol. rxn02527 (EC 1.1.1.-), no gene assigned.
- NADPH + H+ + Butanal <-> NADP + n-Butanol in the cytosol. rxn02528 (EC 1.1.1.-), no gene assigned.
- H2O + NAD + 3-Butyn-1-al -> NADH + 2 H+ + 3-Butynoate in the cytosol. 3-Butyn-1-al:NAD+ oxidoreductase (EC 1.2.1.3), no gene assigned.